Pyrimidine salvage in Pasteurella multocida sub multocida Pm70

Genome GCF_000006825.1 (Gammaproteobacteria); 10 of 11 orthologous groups present.

- Cdd, Cytidine deaminase (COG0295; EC 3.5.4.5): PM_RS01325 (WP_016533555.1, 297 aa)
- SsnA, Cytosine deaminase (COG0402; EC 3.5.4.1): PM_RS02930 (WP_005726380.1, 420 aa), PM_RS09780 (WP_005719330.1, 329 aa)
- Upp, Uracil phosphoribosyltransferase (COG0035; EC 2.4.2.9): PM_RS00095 (WP_005721349.1, 208 aa)
- PyrR, Uracil phosphoribosyltransferase (COG2065; EC 2.4.2.9): PM_RS06280 (WP_005717592.1, 181 aa)
- Udk, Uridine kinase (COG0572; EC 2.7.1.48): PM_RS04940 (WP_005722886.1, 216 aa)
- NrdB, Ribonucleotide reductase beta subunit (COG0208; EC 1.17.4.1): PM_RS03725 (WP_005726684.1, 376 aa)
- NrdA, Ribonucleotide reductase alpha subunit (COG0209; EC 1.17.4.1): PM_RS03710 (WP_010906813.1, 756 aa)
- Tdk, Thymidine kinase (COG1435; EC 2.7.1.21): PM_RS06425 (WP_005717659.1, 192 aa)
- Udp, Uridine phosphorylase (COG2820; EC 2.4.2.3): PM_RS08170 (WP_005718315.1, 252 aa)
- URH1, Pyrimidine-specific ribonucleoside hydrolase (COG1957; EC 3.2.2.8): PM_RS09210 (WP_010907321.1, 310 aa)
Not found in this genome: DeoA (COG0213)
